MapMan bin: External stimuli response > symbiont > arbuscule branching > transcription factor (RAD1)
Species: Solanum lycopersicum
Database: MapMan bin assignment (PLAZA 5.0)
Identifier: 26.10.2.3
Parent bin: External stimuli response > symbiont > arbuscule branching

Genes assigned to this bin (2):
- LOC101261388 (GRAS family protein RAM1-like)
- Solyc03g110950.1
